Pathway: Mismatch repair - Mycobacterium paragordonae
KEGG pathway mpag03430
Organism: Mycobacterium paragordonae (Prokaryotes > Bacteria > Actinomycetota > Mycobacterium)
The steps and any description are KEGG's general ones. This genome's genes are matched to them by orthology.
Class: Genetic Information Processing > Replication and repair

[Genes]
pcrA (C0J29_25105): DNA helicase PcrA [K03657; EC 5.6.2.4]
C0J29_07595: ATP-dependent DNA helicase [K03657; EC 5.6.2.4]
C0J29_07620: ATP-dependent DNA helicase [K03657; EC 5.6.2.4]
C0J29_23955: exodeoxyribonuclease VII large subunit [K03601; EC 3.1.11.6]
C0J29_23960: exodeoxyribonuclease VII small subunit [K03602; EC 3.1.11.6]
C0J29_21175: hypothetical protein [K03111]
C0J29_00425: single-stranded DNA-binding protein [K03111]
C0J29_13415: DNA polymerase III subunit alpha [K02337; EC 2.7.7.7]
C0J29_00015: DNA polymerase III subunit beta [K02338; EC 2.7.7.7]
C0J29_28930: DNA polymerase III subunit gamma/tau [K02343; EC 2.7.7.7]
C0J29_20800: DNA polymerase III subunit delta [K02340; EC 2.7.7.7]
C0J29_28210: DNA polymerase III subunit delta' [K02341; EC 2.7.7.7]
C0J29_28880: DNA polymerase III subunit epsilon [K02342; EC 2.7.7.7]
C0J29_32320: DNA polymerase III subunit epsilon [K02342; EC 2.7.7.7]
C0J29_18190: hypothetical protein [K02342; EC 2.7.7.7]
C0J29_09865: DNA ligase (NAD(+)) LigA [K01972; EC 6.5.1.2]
C0J29_32190: DNA methyltransferase [K06223; EC 2.1.1.72]
